Organism: Albidovulum inexpectatum. Proteins placed by automatic annotation (unreviewed entries).

Member: UDP-glucose 4-epimerase (EC 5.1.3.2). Genes: LV82_00454 (A0A2S5JM90)
  UDP-alpha-D-glucose = UDP-alpha-D-galactose [RHEA:22168]

Pathway: galactose metabolism (carbohydrate metabolism) in Albidovulum inexpectatum.
